Regulon: ORUFI03G16510 targets
Species: Oryza rufipogon
Database: PlantRegMap
Method: promoter scan with the factor's binding motif, no further support

Genes with the motif in their promoter (273):
EPlORUG00000000441, EPlORUG00000000457, EPlORUG00000001048, EPlORUG00000002610, EPlORUG00000002626, EPlORUG00000002628, EPlORUG00000002677, EPlORUG00000002736, EPlORUG00000002770, EPlORUG00000002778, EPlORUG00000002790, EPlORUG00000002791, EPlORUG00000002817, EPlORUG00000002857, EPlORUG00000002884, EPlORUG00000002897, EPlORUG00000002901, EPlORUG00000002939, EPlORUG00000002956, EPlORUG00000002957, EPlORUG00000003074, EPlORUG00000003146, EPlORUG00000003178, ORUFI01G01060, ORUFI01G02760,
ORUFI01G03950, ORUFI01G04250, ORUFI01G08020, ORUFI01G11460, ORUFI01G11880, ORUFI01G12520, ORUFI01G16180, ORUFI01G16440, ORUFI01G17930, ORUFI01G17980, ORUFI01G18650, ORUFI01G19680, ORUFI01G20800, ORUFI01G20850, ORUFI01G21100, ORUFI01G21540, ORUFI01G22250, ORUFI01G22300, ORUFI01G22310, ORUFI01G26750, ORUFI01G27060, ORUFI01G27660, ORUFI01G30970, ORUFI01G32150, ORUFI01G37340,
ORUFI01G38390, ORUFI01G39780, ORUFI01G40310, ORUFI01G40870, ORUFI01G40990, ORUFI01G42360, ORUFI01G42590, ORUFI01G44720, ORUFI01G45530, ORUFI01G45540, ORUFI01G45840, ORUFI01G45930, ORUFI01G46480, ORUFI01G47640, ORUFI01G48190, ORUFI01G48740, ORUFI01G49010, ORUFI02G00650, ORUFI02G01560, ORUFI02G01960, ORUFI02G01980, ORUFI02G03280, ORUFI02G04560, ORUFI02G04750, ORUFI02G06060,
ORUFI02G08770, ORUFI02G11310, ORUFI02G12430, ORUFI02G13620, ORUFI02G15910, ORUFI02G16370, ORUFI02G18810, ORUFI02G20630, ORUFI02G26070, ORUFI02G26740, ORUFI02G26830, ORUFI02G28300, ORUFI02G30100, ORUFI02G30930, ORUFI02G31370, ORUFI02G33650, ORUFI02G33750, ORUFI02G34320, ORUFI02G34370, ORUFI02G34810, ORUFI02G34990, ORUFI02G36130, ORUFI02G38250, ORUFI02G40220, ORUFI03G00030,
ORUFI03G00750, ORUFI03G03020, ORUFI03G05800, ORUFI03G05940, ORUFI03G06030, ORUFI03G08440, ORUFI03G08970, ORUFI03G10070, ORUFI03G10440, ORUFI03G11320, ORUFI03G11330, ORUFI03G11740, ORUFI03G17680, ORUFI03G18460, ORUFI03G22310, ORUFI03G22350, ORUFI03G22820, ORUFI03G24080, ORUFI03G24320, ORUFI03G28890, ORUFI03G28990, ORUFI03G29990, ORUFI03G30090, ORUFI03G30810, ORUFI03G34530,
ORUFI03G34800, ORUFI03G36530, ORUFI03G37550, ORUFI03G37720, ORUFI03G42580, ORUFI03G42990, ORUFI04G02370, ORUFI04G03460, ORUFI04G04860, ORUFI04G05550, ORUFI04G06950, ORUFI04G08620, ORUFI04G10340, ORUFI04G11950, ORUFI04G13170, ORUFI04G13320, ORUFI04G13570, ORUFI04G15120, ORUFI04G19310, ORUFI04G19680, ORUFI04G20320, ORUFI04G24640, ORUFI04G24910, ORUFI04G25410, ORUFI04G25620,
ORUFI04G27920, ORUFI04G28260, ORUFI04G28370, ORUFI04G28900, ORUFI04G29450, ORUFI04G31200, ORUFI05G01390, ORUFI05G04560, ORUFI05G06910, ORUFI05G07160, ORUFI05G08440, ORUFI05G09900, ORUFI05G12720, ORUFI05G14990, ORUFI05G15340, ORUFI05G20260, ORUFI05G21360, ORUFI05G21990, ORUFI05G22860, ORUFI06G00350, ORUFI06G00490, ORUFI06G00930, ORUFI06G03660, ORUFI06G04600, ORUFI06G05800,
ORUFI06G06280, ORUFI06G08900, ORUFI06G09330, ORUFI06G11330, ORUFI06G12850, ORUFI06G15270, ORUFI06G19570, ORUFI06G22230, ORUFI06G22240, ORUFI06G22570, ORUFI06G24280, ORUFI06G24350, ORUFI06G27870, ORUFI07G01000, ORUFI07G02730, ORUFI07G03100, ORUFI07G06980, ORUFI07G07720, ORUFI07G07940, ORUFI07G09670, ORUFI07G11050, ORUFI07G12430, ORUFI07G12850, ORUFI07G13270, ORUFI07G15560,
ORUFI07G19110, ORUFI07G23070, ORUFI07G23710, ORUFI07G24130, ORUFI07G24220, ORUFI07G24610, ORUFI07G25940, ORUFI08G01730, ORUFI08G03550, ORUFI08G05700, ORUFI08G06790, ORUFI08G07930, ORUFI08G12530, ORUFI08G13700, ORUFI08G14250, ORUFI08G15960, ORUFI08G16820, ORUFI08G19510, ORUFI08G23790, ORUFI09G00500, ORUFI09G02990, ORUFI09G05100, ORUFI09G06470, ORUFI09G07860, ORUFI09G09520,
ORUFI09G12770, ORUFI09G13770, ORUFI09G13850, ORUFI09G14120, ORUFI09G14140, ORUFI09G16080, ORUFI09G16910, ORUFI09G21510, ORUFI10G00640, ORUFI10G01410, ORUFI10G02070, ORUFI10G06440, ORUFI10G08060, ORUFI10G08940, ORUFI10G09600, ORUFI10G09620, ORUFI10G11270, ORUFI10G11530, ORUFI10G12340, ORUFI10G15970, ORUFI10G16190, ORUFI10G17820, ORUFI10G18090, ORUFI10G18950, ORUFI10G20790,
ORUFI11G03010, ORUFI11G05920, ORUFI11G06060, ORUFI11G11790, ORUFI11G13150, ORUFI11G14780, ORUFI11G17760, ORUFI11G18510, ORUFI11G20270, ORUFI11G20990, ORUFI11G23840, ORUFI12G00750, ORUFI12G02760, ORUFI12G04180, ORUFI12G07890, ORUFI12G08890, ORUFI12G09170, ORUFI12G10640, ORUFI12G16630, ORUFI12G17880, ORUFI12G20150, ORUFI12G22260, ORUFI12G22520
